Carbon fixation in photosynthetic organisms - Pseudodesulfovibrio sediminis
KEGG pathway psef00710
Organism: Pseudodesulfovibrio sediminis (Prokaryotes > Bacteria > Thermodesulfobacteriota > Pseudodesulfovibrio)
Genes are placed on KEGG's reference pathway by orthology. The organism may not use every step.
Class: Metabolism > Energy metabolism

[Reductive pentose phosphate cycle (Calvin cycle) (module M00165, partly present)]
(1) CO2 + D-Ribulose 1,5-bisphosphate => 3-Phospho-D-glycerate. Reaction R00024. No gene is listed for this step.
(2) 3-Phospho-D-glycerate => 3-Phospho-D-glyceroyl phosphate. ATP + 3-Phospho-D-glycerate <=> ADP + 3-Phospho-D-glyceroyl phosphate (R01512, EC 2.7.2.3). Catalysed by phosphoglycerate kinase: pgk (PSDVSF_03960).
(3) 3-Phospho-D-glyceroyl phosphate => D-Glyceraldehyde 3-phosphate. D-Glyceraldehyde 3-phosphate + Orthophosphate + NAD+ <=> 3-Phospho-D-glyceroyl phosphate + NADH + H+ (R01061, EC 1.2.1.12). Catalysed by glyceraldehyde 3-phosphate dehydrogenase (phosphorylating): gap-2 (PSDVSF_02860), gap-1 (PSDVSF_13300).
(4) D-Glyceraldehyde 3-phosphate <=> Glycerone phosphate (R01015, EC 5.3.1.1). Catalysed by triosephosphate isomerase (TIM): tpiA (PSDVSF_03970).
(5) D-Glyceraldehyde 3-phosphate + Glycerone phosphate => D-Fructose 1,6-bisphosphate. D-Fructose 1,6-bisphosphate <=> Glycerone phosphate + D-Glyceraldehyde 3-phosphate (R01068, EC 4.1.2.13). Catalysed by fructose-bisphosphate aldolase, class II: PSDVSF_15200; fructose-bisphosphate aldolase, class I: aroA'_2 (PSDVSF_21410).
(6) D-Fructose 1,6-bisphosphate => D-Fructose 6-phosphate. D-Fructose 1,6-bisphosphate + H2O <=> D-Fructose 6-phosphate + Orthophosphate (R00762, EC 3.1.3.11). Catalysed by fructose-1,6-bisphosphatase II: glpX (PSDVSF_20680); fructose-1,6-bisphosphatase I: fbp (PSDVSF_02060).
(7) D-Fructose 6-phosphate + D-Glyceraldehyde 3-phosphate <=> D-Erythrose 4-phosphate + D-Xylulose 5-phosphate (R01067, EC 2.2.1.1). Catalysed by transketolase: PSDVSF_07550, PSDVSF_20670.
(8) D-Erythrose 4-phosphate + Glycerone phosphate => Sedoheptulose 1,7-bisphosphate. Sedoheptulose 1,7-bisphosphate <=> Glycerone phosphate + D-Erythrose 4-phosphate (R01829, EC 4.1.2.13). Catalysed by fructose-bisphosphate aldolase, class II: PSDVSF_15200; fructose-bisphosphate aldolase, class I: aroA'_2.
(9) From the product of step 7: D-Erythrose 4-phosphate + D-Fructose 6-phosphate => Sedoheptulose 7-phosphate + D-Glyceraldehyde 3-phosphate. Sedoheptulose 7-phosphate + D-Glyceraldehyde 3-phosphate <=> D-Erythrose 4-phosphate + D-Fructose 6-phosphate (R08575, EC 2.2.1.2). Catalysed by transaldolase: PSDVSF_18060.
(10) From the product of step 8: Sedoheptulose 1,7-bisphosphate => Sedoheptulose 7-phosphate. Reaction R01845. No gene is listed for this step.
(11) Sedoheptulose 7-phosphate + D-Glyceraldehyde 3-phosphate <=> D-Ribose 5-phosphate + D-Xylulose 5-phosphate (R01641, EC 2.2.1.1). Catalysed by transketolase: PSDVSF_07550, PSDVSF_20670.
(12) D-Ribose 5-phosphate <=> D-Ribulose 5-phosphate (R01056, EC 5.3.1.6). Catalysed by ribose 5-phosphate isomerase B: PSDVSF_20660.
(13) From the product of step 11: D-Xylulose 5-phosphate => D-Ribulose 5-phosphate. D-Ribulose 5-phosphate <=> D-Xylulose 5-phosphate (R01529, EC 5.1.3.1). Catalysed by ribulose-phosphate 3-epimerase: rpe (PSDVSF_35300).
(14) D-Ribulose 5-phosphate => D-Ribulose 1,5-bisphosphate. Reaction R01523. No gene is listed for this step.

[Further reactions]
* (S)-Malate <=> Pyruvate + CO2. (S)-Malate + NADP+ <=> Pyruvate + CO2 + NADPH + H+ (R00216, EC 1.1.1.40). Catalysed by malate dehydrogenase (oxaloacetate-decarboxylating)(NADP+): PSDVSF_19740.
